Citric acid cycle in Prevotella veroralis F0319
Subsystem of AGORA2 Prevotella veroralis F0319, a genome-scale metabolic model of Prevotella veroralis F0319, version 2.01. It holds 16 reactions and 19 genes.
Reactions are grouped by the subsystem they have in other AGORA2 strains.

1. aconitase (half-reaction A, Citrate hydro-lyase) (ACONTa), EC 4.2.1.3
   Citrate ⇌ cis-Aconitate + H2O  (cytoplasm)
   MetaNetX MNXR443

2. aconitase (half-reaction B, Isocitrate hydro-lyase) (ACONTb), EC 4.2.1.3
   cis-Aconitate + H2O ⇌ Isocitrate  (cytoplasm)
   MetaNetX MNXR30609

3. isocitrate dehydrogenase (NADP) (ICDHyr), EC 1.1.1.42
   Isocitrate + NADP+ ⇌ 2-Oxoglutarate + CO2 + NADPH  (cytoplasm)

4. 2-oxoglutarate synthase (rev) (OOR2r), EC 1.2.7.3
   CO2 + Reduced ferredoxin + Succinyl-CoA ⇌ 2-Oxoglutarate + CoA + Oxidized ferredoxin + H+  (cytoplasm)
   Genes: 649761.3.1228_14.peg or 649761.3.1229_15.peg or 649761.3.577_16.peg or 649761.3.578_14.peg or 649761.3.579_15.peg or 649761.3.580_17.peg or 649761.3.608_17.peg
   MetaNetX MNXR84838

5. succinate dehyrdogenase (SUCD4), EC 1.3.99.1
   FADH2 + Ubiquinone-8 ⇌ FAD + Ubiquinol-8  (cytoplasm)
   Genes: HMPREF0973_RS05140 and HMPREF0973_RS05145
   MetaNetX MNXR84240

6. fumarate reductase (FRD2), EC 1.3.99.1
   Fumarate + Menaquinol 8 → Menaquinone 8 + Succinate  (cytoplasm)
   Genes: 649761.3.1116_25_32.peg or 649761.3.1117_22.peg or 649761.3.1118_23.peg
   MetaNetX MNXR26704

7. succinate dehydrogenase (irreversible) (menaquinone8) (SUCDimq)
   Menaquinone 8 + Succinate → Fumarate + Menaquinol 8  (cytoplasm)
   Genes: 649761.3.1116_25_32.peg

8. fumarate reductase (FRD3), EC 1.3.99.1
   2-Demethylmenaquinol 8 + Fumarate → 2-Demethylmenaquinone 8 + Succinate  (cytoplasm)
   Genes: 649761.3.1116_25_32.peg or 649761.3.1117_22.peg or 649761.3.1118_23.peg
   MetaNetX MNXR69006

9. succinate dehydrogenase (SUCD1), EC 1.3.5.2
   FAD + Succinate ⇌ FADH2 + Fumarate  (cytoplasm)
   MetaNetX MNXR82874

10. fumarate reductase (FRD7), EC 1.3.99.1
   Fumarate + Ubiquinol-8 → Ubiquinone-8 + Succinate  (cytoplasm)

11. succinate dehydrogenase (irreversible) (SUCDi), EC 1.3.5.2
   Ubiquinone-8 + Succinate → Fumarate + Ubiquinol-8  (cytoplasm)
   Genes: 649761.3.1116_25_32.peg
   MetaNetX MNXR69008

12. Fumarase (FUM), EC 4.2.1.2
   Fumarate + H2O ⇌ L-malate  (cytoplasm)
   Genes: 649761.3.2262_35.peg
   Rhea 12463; KEGG R01082; MetaNetX MNXR99705

13. Malate Dehydrogenase (MDH), EC 1.1.1.299, 1.1.1.37
   L-malate + NAD+ ⇌ H+ + NADH + Oxaloacetate  (cytoplasm)
   Genes: 649761.3.1856_38.peg
   Rhea 21435; KEGG R00342; MetaNetX MNXR101439

14. ITP oxaloacetate carboxy lyase adding ITP phosphoenolpyruvate forming, irreversible (OAACLi)
   ITP(3-) + Oxaloacetate → CO2 + IDP(3-) + Phosphoenolpyruvate  (cytoplasm)
   Genes: HMPREF0973_RS07125 or WP_039851356.1

15. phosphoenolpyruvate carboxykinase (PPCK), EC 4.1.1.49
   ATP + Oxaloacetate → ADP + CO2 + Phosphoenolpyruvate  (cytoplasm)
   Genes: 649761.3.1238_20.peg

16. succinyl-CoA synthetase (ADP-forming) (SUCOAS), EC 6.2.1.5
   ATP + CoA + Succinate ⇌ ADP + phosphate + Succinyl-CoA  (cytoplasm)
   Genes: 649761.3.680_20.peg or 649761.3.681_21.peg
   MetaNetX MNXR4958